A KEGG organism pathway
Organism: Enterococcus cecorum (Prokaryotes > Bacteria > Bacilli > Enterococcus)
Genes are placed on KEGG's reference pathway by orthology. The organism may not use every step.

## Genes
ddl (NCTC12421_00321): D-alanine--D-alanine ligase [K01921; EC 6.3.2.4]
alr (NCTC12421_00326): alanine racemase [K01775; EC 5.1.1.1]
murF (NCTC12421_00322): UDP-N-acetylmuramoyl-tripeptide-D-alanyl-D-alanine ligase [K01929; EC 6.3.2.10]
mraY (NCTC12421_01749): phospho-N-acetylmuramoyl-pentapeptide-transferase [K01000; EC 2.7.8.13]
murG (NCTC12421_01747): undecaprenyldiphospho-muramoylpentapeptide beta-N-acetylglucosaminyltransferase [K02563; EC 2.4.1.227]
NCTC12421_01630: Uncharacterised protein [K07260; EC 3.4.17.14]

Name of this pathway: Vancomycin resistance - Enterococcus cecorum
KEGG pathway ecec01502
Class: Human Diseases > Drug resistance: antimicrobial
